Clusters of the STRING functional association network
Organism: Phaseolus vulgaris

Cyclin-dependent protein kinase inhibitor SMR, and Cyclins are a family of proteins that control the progression of cells through the cell cycle by activating cyclin-dependent kinase (Cdk) enzymes.: V7AMF2_PHAVU, V7AMU0_PHAVU, V7BFD3_PHAVU, V7BYI9_PHAVU, V7C095_PHAVU
Processing of Intronless Pre-mRNAs, and COMPASS component Swd2/WDR82: V7AIH7_PHAVU, V7AJP2_PHAVU, V7ALY0_PHAVU, V7ALZ1_PHAVU, V7APN2_PHAVU, V7AQW2_PHAVU, V7AVT1_PHAVU, V7AWH3_PHAVU, V7AXJ4_PHAVU, V7AXL3_PHAVU, V7AYE4_PHAVU, V7B065_PHAVU, V7B1E7_PHAVU, V7B4I1_PHAVU, V7BAT7_PHAVU, V7BCC4_PHAVU, V7BCN6_PHAVU, V7BDI5_PHAVU, V7BE92_PHAVU, V7BFF8_PHAVU, V7BJM7_PHAVU, V7BNZ0_PHAVU, V7BQQ2_PHAVU, V7BR55_PHAVU, V7BS06_PHAVU, V7BU27_PHAVU, V7C004_PHAVU, V7C2K0_PHAVU, V7C4P9_PHAVU, V7C542_PHAVU, V7C5M7_PHAVU, V7C650_PHAVU, V7C9S4_PHAVU, V7CBI8_PHAVU, V7CC25_PHAVU, V7CE15_PHAVU, V7CHS0_PHAVU, V7CNC4_PHAVU, V7CQJ8_PHAVU, V7CS22_PHAVU, V7CUF1_PHAVU, V7CXK7_PHAVU
Mostly uncharacterized, incl. Focadhesin/RST1, and Determination of bilateral symmetry: T2DQ02_PHAVU, V7ADI2_PHAVU, V7ADZ9_PHAVU, V7AH42_PHAVU, V7AL79_PHAVU, V7AQ62_PHAVU, V7AS06_PHAVU, V7AS87_PHAVU, V7ATE7_PHAVU, V7B042_PHAVU, V7B0N3_PHAVU, V7B3E4_PHAVU, V7B536_PHAVU, V7B5H3_PHAVU, V7B7P8_PHAVU, V7BCU7_PHAVU, V7BCY6_PHAVU, V7BKX6_PHAVU, V7BLV2_PHAVU, V7BMY0_PHAVU, V7BQL8_PHAVU, V7BSR7_PHAVU, V7BSS2_PHAVU, V7BTB4_PHAVU, V7BVA4_PHAVU, V7BWB7_PHAVU, V7BY83_PHAVU, V7BYG1_PHAVU, V7BYQ7_PHAVU, V7BZK3_PHAVU, V7C190_PHAVU, V7C216_PHAVU, V7C226_PHAVU, V7C233_PHAVU, V7C2E7_PHAVU, V7C4F0_PHAVU, V7C737_PHAVU, V7CCB0_PHAVU, V7CCQ1_PHAVU, V7CFZ3_PHAVU, V7CHT3_PHAVU, V7CK13_PHAVU, V7CQK7_PHAVU, V7CRA1_PHAVU, V7CRR6_PHAVU, V7CTR2_PHAVU, V7CW41_PHAVU, V7CXZ6_PHAVU
Mixed, incl. Focadhesin/RST1, and Determination of bilateral symmetry: V7ADI2_PHAVU, V7ADZ9_PHAVU, V7AH42_PHAVU, V7AL79_PHAVU, V7AQ62_PHAVU, V7AS06_PHAVU, V7B042_PHAVU, V7B3E4_PHAVU, V7B536_PHAVU, V7B5H3_PHAVU, V7B7P8_PHAVU, V7BCU7_PHAVU, V7BCY6_PHAVU, V7BKX6_PHAVU, V7BLV2_PHAVU, V7BMY0_PHAVU, V7BQL8_PHAVU, V7BSR7_PHAVU, V7BSS2_PHAVU, V7BTB4_PHAVU, V7BVA4_PHAVU, V7BY83_PHAVU, V7BYG1_PHAVU, V7BYQ7_PHAVU, V7BZK3_PHAVU, V7C216_PHAVU, V7C226_PHAVU, V7C233_PHAVU, V7C2E7_PHAVU, V7C4F0_PHAVU, V7CCQ1_PHAVU, V7CFZ3_PHAVU, V7CK13_PHAVU, V7CQK7_PHAVU, V7CRA1_PHAVU, V7CRR6_PHAVU, V7CW41_PHAVU
Mixed, incl. Determination of bilateral symmetry, and Egg cell-secreted protein 1.1-1.5: V7ADI2_PHAVU, V7ADZ9_PHAVU, V7AH42_PHAVU, V7AQ62_PHAVU, V7AS06_PHAVU, V7B042_PHAVU, V7B3E4_PHAVU, V7B5H3_PHAVU, V7B7P8_PHAVU, V7BCU7_PHAVU, V7BCY6_PHAVU, V7BKX6_PHAVU, V7BLV2_PHAVU, V7BMY0_PHAVU, V7BQL8_PHAVU, V7BTB4_PHAVU, V7BVA4_PHAVU, V7BY83_PHAVU, V7BYQ7_PHAVU, V7BZK3_PHAVU, V7C2E7_PHAVU, V7C4F0_PHAVU, V7CCQ1_PHAVU, V7CFZ3_PHAVU, V7CQK7_PHAVU, V7CRA1_PHAVU, V7CRR6_PHAVU, V7CW41_PHAVU
Mixed, incl. Determination of bilateral symmetry, and Egg cell-secreted protein 1.1-1.5: V7ADI2_PHAVU, V7ADZ9_PHAVU, V7AH42_PHAVU, V7AQ62_PHAVU, V7B3E4_PHAVU, V7B5H3_PHAVU, V7B7P8_PHAVU, V7BLV2_PHAVU, V7BMY0_PHAVU, V7BQL8_PHAVU, V7BTB4_PHAVU, V7BVA4_PHAVU, V7BY83_PHAVU, V7BYQ7_PHAVU, V7BZK3_PHAVU, V7C2E7_PHAVU, V7CCQ1_PHAVU, V7CFZ3_PHAVU, V7CQK7_PHAVU, V7CRA1_PHAVU
Mixed, incl. Egg cell-secreted protein 1.1-1.5, and Determination of bilateral symmetry: V7ADZ9_PHAVU, V7AH42_PHAVU, V7AQ62_PHAVU, V7B3E4_PHAVU, V7B5H3_PHAVU, V7B7P8_PHAVU, V7BMY0_PHAVU, V7BTB4_PHAVU, V7BVA4_PHAVU, V7BYQ7_PHAVU, V7C2E7_PHAVU, V7CRA1_PHAVU
Mixed, incl. Egg cell-secreted protein 1.1-1.5, and Determination of bilateral symmetry: V7AH42_PHAVU, V7B3E4_PHAVU, V7B5H3_PHAVU, V7B7P8_PHAVU, V7C2E7_PHAVU, V7CRA1_PHAVU
Processing of Intronless Pre-mRNAs, and COMPASS component Swd2/WDR82: V7AIH7_PHAVU, V7AJP2_PHAVU, V7ALY0_PHAVU, V7ALZ1_PHAVU, V7AQW2_PHAVU, V7AVT1_PHAVU, V7AWH3_PHAVU, V7AXJ4_PHAVU, V7AYE4_PHAVU, V7B065_PHAVU, V7B1E7_PHAVU, V7B4I1_PHAVU, V7BAT7_PHAVU, V7BCC4_PHAVU, V7BCN6_PHAVU, V7BDI5_PHAVU, V7BFF8_PHAVU, V7BJM7_PHAVU, V7BNZ0_PHAVU, V7BQQ2_PHAVU, V7BR55_PHAVU, V7BS06_PHAVU, V7BU27_PHAVU, V7C004_PHAVU, V7C2K0_PHAVU, V7C4P9_PHAVU, V7C542_PHAVU, V7C5M7_PHAVU, V7C650_PHAVU, V7C9S4_PHAVU, V7CBI8_PHAVU, V7CC25_PHAVU, V7CE15_PHAVU, V7CHS0_PHAVU, V7CNC4_PHAVU, V7CQJ8_PHAVU, V7CXK7_PHAVU
Mixed, incl. Sperm capacitation, and Determination of bilateral symmetry: V7ADI2_PHAVU, V7BY83_PHAVU, V7BZK3_PHAVU, V7CFZ3_PHAVU, V7CQK7_PHAVU
Auxin response factor, and Transcription factor, TCP: V7B042_PHAVU, V7BCY6_PHAVU, V7BKX6_PHAVU, V7C4F0_PHAVU, V7CRR6_PHAVU, V7CW41_PHAVU
Processing of Intronless Pre-mRNAs, and COMPASS component Swd2/WDR82: V7AIH7_PHAVU, V7AJP2_PHAVU, V7ALY0_PHAVU, V7ALZ1_PHAVU, V7AQW2_PHAVU, V7AVT1_PHAVU, V7AWH3_PHAVU, V7AXJ4_PHAVU, V7AYE4_PHAVU, V7B065_PHAVU, V7B1E7_PHAVU, V7B4I1_PHAVU, V7BAT7_PHAVU, V7BCC4_PHAVU, V7BCN6_PHAVU, V7BFF8_PHAVU, V7BJM7_PHAVU, V7BNZ0_PHAVU, V7BQQ2_PHAVU, V7BR55_PHAVU, V7BS06_PHAVU, V7BU27_PHAVU, V7C004_PHAVU, V7C4P9_PHAVU, V7C542_PHAVU, V7C5M7_PHAVU, V7C650_PHAVU, V7C9S4_PHAVU, V7CBI8_PHAVU, V7CC25_PHAVU, V7CHS0_PHAVU, V7CQJ8_PHAVU
Focadhesin/RST1, and At4g08330-like: V7B536_PHAVU, V7BYG1_PHAVU, V7C216_PHAVU, V7C226_PHAVU, V7C233_PHAVU, V7CK13_PHAVU
Mixed, incl. FBD, and Myb/SANT-like DNA-binding domain: V7AS87_PHAVU, V7ATE7_PHAVU, V7BWB7_PHAVU, V7C190_PHAVU, V7CHT3_PHAVU, V7CTR2_PHAVU, V7CXZ6_PHAVU
Processing of Intronless Pre-mRNAs, and Ribonuclease J, domain 2: V7AQW2_PHAVU, V7AVT1_PHAVU, V7AWH3_PHAVU, V7AXJ4_PHAVU, V7B065_PHAVU, V7B1E7_PHAVU, V7BAT7_PHAVU, V7BCC4_PHAVU, V7BCN6_PHAVU, V7BJM7_PHAVU, V7BNZ0_PHAVU, V7BQQ2_PHAVU, V7BS06_PHAVU, V7C004_PHAVU, V7C542_PHAVU, V7C9S4_PHAVU, V7CBI8_PHAVU
Mostly uncharacterized, incl. PRONE domain, and Protein FAM32A: T2DMT6_PHAVU, V7APK3_PHAVU, V7AZF7_PHAVU, V7BAW0_PHAVU, V7BJG3_PHAVU, V7BVB6_PHAVU, V7C313_PHAVU, V7C9Q3_PHAVU, V7CDX7_PHAVU, V7CH66_PHAVU, V7CIX6_PHAVU, V7CMJ8_PHAVU, V7CT76_PHAVU, V7CUA0_PHAVU, V7CVD5_PHAVU, V7CYX5_PHAVU
Mostly uncharacterized, incl. Protein FAM32A, and Rhodanese-like domain-containing protein STR4-like: V7APK3_PHAVU, V7AZF7_PHAVU, V7BAW0_PHAVU, V7BJG3_PHAVU, V7BVB6_PHAVU, V7C313_PHAVU, V7CDX7_PHAVU, V7CMJ8_PHAVU, V7CT76_PHAVU, V7CVD5_PHAVU, V7CYX5_PHAVU
Mixed, incl. Rhodanese-like domain-containing protein STR4-like, and Uncharacterised conserved protein UCP031088, alpha/beta hydrolase, At1g15070: V7APK3_PHAVU, V7AZF7_PHAVU, V7BAW0_PHAVU, V7C313_PHAVU, V7CMJ8_PHAVU, V7CYX5_PHAVU
Mixed, incl. Protein FAM32A, and PRONE domain: V7BJG3_PHAVU, V7BVB6_PHAVU, V7CDX7_PHAVU, V7CT76_PHAVU, V7CVD5_PHAVU
Processing of Intronless Pre-mRNAs: V7AQW2_PHAVU, V7AVT1_PHAVU, V7AXJ4_PHAVU, V7B065_PHAVU, V7BAT7_PHAVU, V7BCC4_PHAVU, V7BCN6_PHAVU, V7BNZ0_PHAVU, V7BS06_PHAVU, V7C004_PHAVU, V7CBI8_PHAVU
Mixed, incl. Response to cisplatin, and Polyprenol kinase family: V7AWL6_PHAVU, V7BN49_PHAVU, V7BVX8_PHAVU, V7BWD4_PHAVU, V7BYE6_PHAVU, V7C326_PHAVU, V7CJ60_PHAVU
Mixed, incl. Antisense RNA metabolic process, and Symplekin C-terminal: V7AQW2_PHAVU, V7AVT1_PHAVU, V7AXJ4_PHAVU, V7BCN6_PHAVU, V7C004_PHAVU, V7CBI8_PHAVU
Mixed, incl. Bridge-like lipid transfer protein family member 3A/B, and Ubiquitin-specific peptidase 48: V7AI85_PHAVU, V7AK16_PHAVU, V7ALE2_PHAVU, V7AMF1_PHAVU, V7AQG4_PHAVU, V7AU07_PHAVU, V7AUU1_PHAVU, V7AUW9_PHAVU, V7AYE7_PHAVU, V7B123_PHAVU, V7B319_PHAVU, V7B3U2_PHAVU, V7B752_PHAVU, V7BXC4_PHAVU, V7CRZ5_PHAVU, V7CT37_PHAVU, V7CVG7_PHAVU, V7CWH0_PHAVU, V7CWH3_PHAVU, PHAVU_L006000g
Mixed, incl. Bridge-like lipid transfer protein family member 3A/B, and Ubiquitin-specific peptidase 48: V7AI85_PHAVU, V7AK16_PHAVU, V7ALE2_PHAVU, V7AQG4_PHAVU, V7AU07_PHAVU, V7AUU1_PHAVU, V7AUW9_PHAVU, V7B752_PHAVU, V7BXC4_PHAVU, V7CT37_PHAVU, V7CVG7_PHAVU, V7CWH0_PHAVU, V7CWH3_PHAVU
Bridge-like lipid transfer protein family member 3A/B, and Ubiquitin-specific peptidase 48: V7AI85_PHAVU, V7AK16_PHAVU, V7ALE2_PHAVU, V7AQG4_PHAVU, V7AUW9_PHAVU, V7B752_PHAVU, V7BXC4_PHAVU, V7CT37_PHAVU
Mixed, incl. Sterol catabolic process, and SPOC domain: V7AYE7_PHAVU, V7B123_PHAVU, V7B3U2_PHAVU, V7CRZ5_PHAVU, PHAVU_L006000g
Mixed, incl. Domain of unknown function DUF668, and Serine/threonine phosphatases, family 2C, catalytic domain: V7AIX9_PHAVU, V7AUJ5_PHAVU, V7BB67_PHAVU, V7BE77_PHAVU, V7CHH9_PHAVU
Mixed, incl. Protein MAINTENANCE OF MERISTEMS-like, and Focadhesin/RST1: V7AH65_PHAVU, V7AYR4_PHAVU, V7B4P6_PHAVU, V7B4X3_PHAVU, V7B6P0_PHAVU, V7B6R5_PHAVU, V7B8B2_PHAVU, V7B9W5_PHAVU, V7BB70_PHAVU, V7BD36_PHAVU, V7BEB8_PHAVU, V7BHL8_PHAVU, V7BIA8_PHAVU, V7BJ87_PHAVU, V7BJF4_PHAVU, V7BMN9_PHAVU, V7BMZ4_PHAVU, V7BNK6_PHAVU, V7BP84_PHAVU, V7BTB3_PHAVU, V7BXZ1_PHAVU, V7BYF1_PHAVU, V7BYI1_PHAVU, V7BZ42_PHAVU, V7C031_PHAVU, V7C0P2_PHAVU, V7C0Q9_PHAVU, V7C0S5_PHAVU, V7C1Z2_PHAVU, V7C235_PHAVU, V7C249_PHAVU, V7C258_PHAVU, V7C2B6_PHAVU, V7C4R4_PHAVU, V7C5U2_PHAVU, V7C6P1_PHAVU, V7CA20_PHAVU, V7CA56_PHAVU, V7CBZ0_PHAVU, V7CC02_PHAVU, V7CF86_PHAVU, V7CG25_PHAVU, V7CGP8_PHAVU, V7CH45_PHAVU, V7CHT4_PHAVU, V7CI57_PHAVU, V7CKD9_PHAVU, V7CLH1_PHAVU, V7CPI0_PHAVU, V7CPX9_PHAVU, V7CUZ6_PHAVU, V7CWI4_PHAVU, V7CWP0_PHAVU, V7CXC5_PHAVU, V7CZ50_PHAVU
Mixed, incl. Protein MAINTENANCE OF MERISTEMS-like, and Myb/SANT-like domain: V7AH65_PHAVU, V7AYR4_PHAVU, V7B4P6_PHAVU, V7B4X3_PHAVU, V7B6R5_PHAVU, V7B8B2_PHAVU, V7B9W5_PHAVU, V7BB70_PHAVU, V7BD36_PHAVU, V7BEB8_PHAVU, V7BHL8_PHAVU, V7BIA8_PHAVU, V7BJ87_PHAVU, V7BNK6_PHAVU, V7BP84_PHAVU, V7BTB3_PHAVU, V7BXZ1_PHAVU, V7BZ42_PHAVU, V7C031_PHAVU, V7C0P2_PHAVU, V7C0S5_PHAVU, V7C1Z2_PHAVU, V7C235_PHAVU, V7C2B6_PHAVU, V7C4R4_PHAVU, V7C5U2_PHAVU, V7C6P1_PHAVU, V7CA20_PHAVU, V7CA56_PHAVU, V7CBZ0_PHAVU, V7CGP8_PHAVU, V7CHT4_PHAVU, V7CI57_PHAVU, V7CKD9_PHAVU, V7CLH1_PHAVU, V7CPX9_PHAVU, V7CUZ6_PHAVU, V7CWI4_PHAVU, V7CXC5_PHAVU, V7CZ50_PHAVU
Mixed, incl. Protein MAINTENANCE OF MERISTEMS-like, and Transposition: V7AH65_PHAVU, V7AYR4_PHAVU, V7B4P6_PHAVU, V7B4X3_PHAVU, V7B6R5_PHAVU, V7B8B2_PHAVU, V7BB70_PHAVU, V7BD36_PHAVU, V7BEB8_PHAVU, V7BHL8_PHAVU, V7BIA8_PHAVU, V7BJ87_PHAVU, V7BNK6_PHAVU, V7BP84_PHAVU, V7BXZ1_PHAVU, V7BZ42_PHAVU, V7C031_PHAVU, V7C0S5_PHAVU, V7C1Z2_PHAVU, V7C235_PHAVU, V7C2B6_PHAVU, V7C4R4_PHAVU, V7C5U2_PHAVU, V7C6P1_PHAVU, V7CA56_PHAVU, V7CBZ0_PHAVU, V7CHT4_PHAVU, V7CI57_PHAVU, V7CKD9_PHAVU, V7CLH1_PHAVU, V7CPX9_PHAVU, V7CUZ6_PHAVU, V7CWI4_PHAVU, V7CXC5_PHAVU, V7CZ50_PHAVU
Mixed, incl. Protein MAINTENANCE OF MERISTEMS-like, and Transposition: V7AH65_PHAVU, V7AYR4_PHAVU, V7B4P6_PHAVU, V7B4X3_PHAVU, V7B6R5_PHAVU, V7B8B2_PHAVU, V7BB70_PHAVU, V7BD36_PHAVU, V7BEB8_PHAVU, V7BHL8_PHAVU, V7BIA8_PHAVU, V7BJ87_PHAVU, V7BNK6_PHAVU, V7BXZ1_PHAVU, V7BZ42_PHAVU, V7C0S5_PHAVU, V7C1Z2_PHAVU, V7C235_PHAVU, V7C2B6_PHAVU, V7C4R4_PHAVU, V7C5U2_PHAVU, V7CA56_PHAVU, V7CHT4_PHAVU, V7CI57_PHAVU, V7CKD9_PHAVU, V7CLH1_PHAVU, V7CUZ6_PHAVU, V7CWI4_PHAVU, V7CXC5_PHAVU, V7CZ50_PHAVU
Mixed, incl. Protein MAINTENANCE OF MERISTEMS-like, and Transposition: V7AH65_PHAVU, V7AYR4_PHAVU, V7B4P6_PHAVU, V7B4X3_PHAVU, V7B6R5_PHAVU, V7BB70_PHAVU, V7BD36_PHAVU, V7BEB8_PHAVU, V7BHL8_PHAVU, V7BIA8_PHAVU, V7BJ87_PHAVU, V7BNK6_PHAVU, V7BZ42_PHAVU, V7C0S5_PHAVU, V7C1Z2_PHAVU, V7C235_PHAVU, V7C2B6_PHAVU, V7C4R4_PHAVU, V7C5U2_PHAVU, V7CA56_PHAVU, V7CHT4_PHAVU, V7CI57_PHAVU, V7CLH1_PHAVU, V7CUZ6_PHAVU
Mixed, incl. Protein MAINTENANCE OF MERISTEMS-like, and Transposition: V7AYR4_PHAVU, V7B4P6_PHAVU, V7B4X3_PHAVU, V7B6R5_PHAVU, V7BB70_PHAVU, V7BEB8_PHAVU, V7BHL8_PHAVU, V7BJ87_PHAVU, V7BNK6_PHAVU, V7C0S5_PHAVU, V7C1Z2_PHAVU, V7C235_PHAVU, V7C2B6_PHAVU, V7C4R4_PHAVU, V7CA56_PHAVU, V7CHT4_PHAVU, V7CI57_PHAVU, V7CUZ6_PHAVU
Mixed, incl. Protein MAINTENANCE OF MERISTEMS-like, and Plant transposase (Ptta/En/Spm family): V7B4P6_PHAVU, V7B6R5_PHAVU, V7BB70_PHAVU, V7BHL8_PHAVU, V7BJ87_PHAVU, V7BNK6_PHAVU, V7C0S5_PHAVU, V7C235_PHAVU, V7C2B6_PHAVU, V7C4R4_PHAVU, V7CA56_PHAVU, V7CHT4_PHAVU
Mixed, incl. Focadhesin/RST1, and Protein MAINTENANCE OF MERISTEMS-like: V7B4P6_PHAVU, V7B6R5_PHAVU, V7BB70_PHAVU, V7C0S5_PHAVU, V7C235_PHAVU
Protein MAINTENANCE OF MERISTEMS-like, and Transposition: V7AH65_PHAVU, V7BD36_PHAVU, V7BIA8_PHAVU, V7BZ42_PHAVU, V7C5U2_PHAVU, V7CLH1_PHAVU
Mixed, incl. Focadhesin/RST, DUF3730, and Signal transduction histidine kinase-related protein, C-terminal: V7B6P0_PHAVU, V7BJF4_PHAVU, V7BMZ4_PHAVU, V7BYF1_PHAVU, V7BYI1_PHAVU, V7C0Q9_PHAVU, V7C249_PHAVU, V7C258_PHAVU, V7CC02_PHAVU, V7CF86_PHAVU, V7CWP0_PHAVU
Focadhesin/RST, DUF3730, and Dirigent protein: V7BYF1_PHAVU, V7BYI1_PHAVU, V7C0Q9_PHAVU, V7C249_PHAVU, V7C258_PHAVU, V7CF86_PHAVU
Mixed, incl. Mitochondria-nucleus signaling pathway, and CRM domain-containing protein At3g25440-like: V7B8B7_PHAVU, V7BIX6_PHAVU, V7BL00_PHAVU, V7CH62_PHAVU, V7CTN9_PHAVU
Mixed, incl. MULE transposase domain, and Protein of unknown function (DUF 659): V7AGG7_PHAVU, V7AI79_PHAVU, V7AIJ6_PHAVU, V7AJU5_PHAVU, V7AL40_PHAVU, V7ALB6_PHAVU, V7ALB8_PHAVU, V7AP47_PHAVU, V7AP61_PHAVU, V7AQD4_PHAVU, V7AR50_PHAVU, V7AS80_PHAVU, V7AWR9_PHAVU, V7AYB5_PHAVU, V7AZT2_PHAVU, V7B1N7_PHAVU, V7B3B2_PHAVU, V7BDU0_PHAVU, V7BEM9_PHAVU, V7BF82_PHAVU, V7BH41_PHAVU, V7BHE0_PHAVU, V7BJV3_PHAVU, V7BMF5_PHAVU, V7BMG0_PHAVU, V7BNH5_PHAVU, V7BPH1_PHAVU, V7BQ47_PHAVU, V7BQB8_PHAVU, V7BTV4_PHAVU, V7BU54_PHAVU, V7BUL2_PHAVU, V7BV24_PHAVU, V7BW74_PHAVU, V7C111_PHAVU, V7C2L6_PHAVU, V7C3D7_PHAVU, V7C3Q0_PHAVU, V7C7A5_PHAVU, V7CA32_PHAVU, V7CA60_PHAVU, V7CAJ5_PHAVU, V7CB77_PHAVU, V7CBV9_PHAVU, V7CCM6_PHAVU, V7CCT7_PHAVU, V7CFQ5_PHAVU, V7CIA7_PHAVU, V7CKI4_PHAVU, V7CL67_PHAVU, V7CSJ9_PHAVU, V7CTZ9_PHAVU, V7CW27_PHAVU, V7CZ73_PHAVU, V7D0I2_PHAVU
